Organism: Devosia riboflavina. Proteins placed by automatic annotation (unreviewed entries).

Member: ribonucleoside-diphosphate reductase (EC 1.17.4.1). Genes: JP75_01690 (A0A087M7M3), JP75_01695 (A0A087M7M4)
  a 2'-deoxyribonucleoside 5'-diphosphate + [thioredoxin]-disulfide + H2O = a ribonucleoside 5'-diphosphate + [thioredoxin]-dithiol [RHEA:23252]

Pathway: DNA replication (genetic information processing) in Devosia riboflavina.
